Tetrahydrofolate interconversion in Gregarina niphandrodes

Class: One-carbon metabolism. Proteins placed by automatic annotation (unreviewed entries).

Member: glycine hydroxymethyltransferase (EC 2.1.2.1). Genes: GNI_008320 (A0A023BDC0)
  (6R)-5,10-methylene-5,6,7,8-tetrahydrofolate + glycine + H2O = (6S)-5,6,7,8-tetrahydrofolate + L-serine [RHEA:15481]
